Pathway: beta-Alanine metabolism - Astyanax mexicanus (Mexican tetra)
KEGG pathway amex00410
Organism: Astyanax mexicanus (Mexican tetra) (Eukaryotes > Animals > Fishes > Characiformes)
Projected from a reference pathway through KEGG orthologs, so not all of it need apply to this organism.
Class: Metabolism > Metabolism of other amino acids

[Pyrimidine degradation, uracil => beta-alanine, thymine => 3-aminoisobutanoate (module M00046, complete in this genome)]
1. Uracil <=> 5,6-Dihydrouracil. 5,6-Dihydrouracil + NADP+ <=> Uracil + NADPH + H+ (R00978, EC 1.3.1.2). Catalysed by dihydropyrimidine dehydrogenase (NADP+): dpyda.1 (103045749).
2. 5,6-Dihydrouracil <=> 3-Ureidopropionate. 5,6-Dihydrouracil + H2O <=> 3-Ureidopropionate (R02269, EC 3.5.2.2). Catalysed by dihydropyrimidinase: dpys (103025150).
3. 3-Ureidopropionate <=> beta-Alanine. 3-Ureidopropionate + H2O <=> beta-Alanine + CO2 + Ammonia (R00905, EC 3.5.1.6). Catalysed by beta-ureidopropionase: upb1 (103031480).
4. New starting compound: Thymine => (R)-5,6-Dihydrothymine. (R)-5,6-Dihydrothymine + NADP+ <=> Thymine + NADPH + H+ (R01415, EC 1.3.1.2). Catalysed by dihydropyrimidine dehydrogenase (NADP+): dpyda.1.
5. (R)-5,6-Dihydrothymine => (R)-3-Ureidoisobutyrate. (R)-5,6-Dihydrothymine + H2O <=> (R)-3-Ureidoisobutyrate (R03055, EC 3.5.2.2). Catalysed by dihydropyrimidinase: dpys.
6. (R)-3-Ureidoisobutyrate => (R)-3-Amino-2-methylpropanoate. (R)-3-Ureidoisobutyrate + H2O <=> (R)-3-Amino-2-methylpropanoate + CO2 + Ammonia (R04666, EC 3.5.1.6). Catalysed by beta-ureidopropionase: upb1.

[Malonate semialdehyde pathway, propanoyl-CoA => acetyl-CoA (module M00013, partly present)]
1. Propanoyl-CoA <=> Propenoyl-CoA. Electron-transferring flavoprotein + Propanoyl-CoA <=> Reduced electron-transferring flavoprotein + Propenoyl-CoA (R04432, EC 1.3.8.1). Catalysed by butyryl-CoA dehydrogenase: acads (111190888). Alternatively: Propanoyl-CoA + Oxygen <=> Propenoyl-CoA + Hydrogen peroxide (R12356, EC 1.3.3.6). Catalysed by acyl-CoA oxidase: acox1 (103030473), acox3 (103033929).
2. Propenoyl-CoA <=> 3-Hydroxypropionyl-CoA. 3-Hydroxypropionyl-CoA <=> Propenoyl-CoA + H2O (R03045, EC 4.2.1.17). Catalysed by enoyl-CoA hydratase: echs1 (103039905); enoyl-CoA hydratase / 3-hydroxyacyl-CoA dehydrogenase / 3,2-trans-enoyl-CoA isomerase: ehhadh (103032907); enoyl-CoA hydratase / long-chain 3-hydroxyacyl-CoA dehydrogenase: hadhaa (103046024), hadhab (103035446).
3. 3-Hydroxypropionyl-CoA <=> 3-Hydroxypropanoate. 3-Hydroxypropanoate + CoA <=> 3-Hydroxypropionyl-CoA + H2O (R03158, EC 3.1.2.4). Catalysed by 3-hydroxyisobutyryl-CoA hydrolase: hibch (103032275).
4. 3-Hydroxypropanoate <=> 3-Oxopropanoate. Reaction R01608. No gene is listed for this step.
5. 3-Oxopropanoate => Acetyl-CoA. 3-Oxopropanoate + CoA + NAD+ <=> Acetyl-CoA + CO2 + NADH + H+ (R00705, EC 1.2.1.18, 1.2.1.27). Catalysed by malonate-semialdehyde dehydrogenase (acetylating) / methylmalonate-semialdehyde dehydrogenase: aldh6a1 (125781077). Alternatively: 3-Oxopropanoate + CoA + NADP+ <=> Acetyl-CoA + CO2 + NADPH + H+ (R00706, EC 1.2.1.18). Catalysed by malonate-semialdehyde dehydrogenase (acetylating) / methylmalonate-semialdehyde dehydrogenase: aldh6a1.

[Further reactions]
beta-Alanine <=> 3-Oxopropanoate. beta-Alanine + 2-Oxoglutarate <=> 3-Oxopropanoate + L-Glutamate (R00908, EC 2.6.1.19). Catalysed by 4-aminobutyrate aminotransferase / (S)-3-amino-2-methylpropionate transaminase: abat (103041441).
Carnosine => beta-Alanine + L-Histidine. Carnosine + H2O <=> beta-Alanine + L-Histidine (R01166, EC 3.4.13.18). Catalysed by cytosolic nonspecific dipeptidase: cndp2 (103024590).
L-Aspartate => beta-Alanine. L-Aspartate <=> beta-Alanine + CO2 (R00489, EC 4.1.1.11, 4.1.1.15). Catalysed by glutamate decarboxylase: gad2 (103032332), gad1a (103027950), gad1b (103023147), gad3 (103030265); sulfinoalanine decarboxylase / aspartate 1-decarboxylase: csad (103022012).
Malonyl-CoA => Acetyl-CoA. Malonyl-CoA <=> Acetyl-CoA + CO2 (R00233, EC 4.1.1.9). Catalysed by malonyl-CoA decarboxylase: mlycd (103036585).
Spermine => Spermidine + 3-Aminopropanal. Spermine + Oxygen + H2O <=> Spermidine + 3-Aminopropanal + Hydrogen peroxide (R09076, EC 1.5.3.16). Catalysed by spermine oxidase: paox1 (103027240), 103026971, smox (103028620).
3-Aminopropanal => beta-Alanine. 3-Aminopropanal + NAD+ + H2O <=> beta-Alanine + NADH + H+ (R00904, EC 1.2.1.3, 1.2.1.5). Catalysed by aldehyde dehydrogenase (NAD+): aldh3a2a (103026903), aldh3a1 (103027191), aldh3a2b (103043579), aldh16a1 (103029711), 103036383; aldehyde dehydrogenase (NAD(P)+): aldh3b1 (103038420); aldehyde dehydrogenase family 9 member A1: aldh9a1b (103023076), aldh9a1a.1 (125806057); aldehyde dehydrogenase family 7 member A1: aldh7a1 (103034062).
4-Aminobutyraldehyde => 4-Aminobutanoate. 4-Aminobutyraldehyde + NAD+ + H2O <=> 4-Aminobutanoate + NADH + H+ (R02549, EC 1.2.1.3). Catalysed by aldehyde dehydrogenase (NAD+): aldh3a2a, aldh3a1, aldh3a2b, aldh16a1, 103036383; aldehyde dehydrogenase family 9 member A1: aldh9a1b, aldh9a1a.1; aldehyde dehydrogenase family 7 member A1: aldh7a1.
1,3-Diaminopropane => 3-Aminopropanal. 1,3-Diaminopropane + Oxygen + H2O <=> 3-Aminopropanal + Ammonia + Hydrogen peroxide (R03139, EC 1.4.3.21). Catalysed by primary-amine oxidase: aoc2 (103033121).

[Compounds on the reference map, across all species]
Acetyl-CoA; L-Aspartate; Malonyl-CoA; beta-Alanine; Propanoyl-CoA; Uracil; L-Histidine; 3-Oxopropanoate; Spermidine; 4-Aminobutanoate; Malonate; Carnosine; 5,6-Dihydrouracil; 4-Aminobutyraldehyde; Spermine; Propynoate; Pantothenate; Propenoyl-CoA; 1,3-Diaminopropane; 3-Hydroxypropanoate; N-Acetyl-beta-alanine; beta-Alanyl-N(pi)-methyl-L-histidine; beta-Alanyl-CoA; 3-Ureidopropionate; D-4'-Phosphopantothenate; Quinolinate; beta-Alanyl-L-arginine; beta-Alanyl-L-lysine; 3-Aminopropanal; 3-Hydroxypropionyl-CoA; beta-Nitropropanoate; 3-Aminopropiononitrile

[Modules complete in this genome]
Pyrimidine degradation, uracil => beta-alanine, thymine => 3-aminoisobutanoate (M00046)

[Related pathways]
Fatty acid biosynthesis; Pyrimidine metabolism; Alanine, aspartate and glutamate metabolism; Arginine and proline metabolism; Propanoate metabolism; Pantothenate and CoA biosynthesis
